# RNA degradation - Talaromyces marneffei
KEGG pathway tmf03018
Organism: Talaromyces marneffei (Eukaryotes > Fungi > Ascomycetes > Eurotiomycetes)
The steps and any description are KEGG's general ones. This genome's genes are matched to them by orthology.
Class: Genetic Information Processing > Folding, sorting and degradation

The correct processing, quality control and turnover of cellular RNA molecules are critical to many aspects in the expression of genetic information. In eukaryotes, two major pathways of mRNA decay exist and both pathways are initiated by poly(A) shortening of the mRNA. In the 5' to 3' pathway, this is followed by decapping which then permits the 5' to 3' exonucleolytic degradation of transcripts. In the 3' to 5' pathway, the exosome, a large multisubunit complex, plays a key role. The exosome exists in archaeal cells, too. In bacteria, endoribonuclease E, a key enzyme involved in RNA decay and processing, organizes a protein complex called degradosome. RNase E or R interacts with the phosphate-dependent exoribonuclease polynucleotide phosphorylase, DEAD-box helicases, and additional factors in the RNA-degrading complex.

## Interactions and regulation (reference wiring, genes placed by orthology)
* EYB26_001502 [PAN2] binds EYB26_002726 [PAN3].
* EYB26_008215 [PABPC] activates EYB26_002726 [PAN3] by binding.
* EYB26_008215 [PABPC] activates EYB26_002227 [CNOT7_8].

## Genes
* EYB26_005803: uncharacterized protein [K12584; EC 3.6.1.59]
* EYB26_001864: uncharacterized protein [K07573]
* EYB26_009077: uncharacterized protein [K03679]
* EYB26_003245: uncharacterized protein [K03681]
* EYB26_000320: uncharacterized protein [K12586]
* EYB26_004467: uncharacterized protein [K12587]
* EYB26_006257: uncharacterized protein [K12589]
* EYB26_003451: uncharacterized protein [K11600]
* EYB26_000638: uncharacterized protein [K12590]
* EYB26_005769: uncharacterized protein [K03678]
* EYB26_005441: uncharacterized protein [K12585; EC 3.1.13.-]
* EYB26_001039: uncharacterized protein [K12591; EC 3.1.13.-]
* EYB26_005530: uncharacterized protein [K03514; EC 2.7.7.19]
* EYB26_004208: uncharacterized protein [K12597]
* EYB26_001171: uncharacterized protein [K12598; EC 5.6.2.6]
* EYB26_004740: uncharacterized protein [K12599; EC 5.6.2.6]
* EYB26_009752: uncharacterized protein [K12600]
* EYB26_003341: uncharacterized protein [K12601]
* EYB26_005208: uncharacterized protein [K12603; EC 3.1.13.4]
* EYB26_000478: uncharacterized protein [K12604]
* EYB26_003561: uncharacterized protein [K12605]
* EYB26_004984: uncharacterized protein [K12580]
* EYB26_002633: uncharacterized protein [K10643; EC 2.3.2.27]
* EYB26_002227: uncharacterized protein [K12581]
* EYB26_003078: uncharacterized protein [K12606]
* EYB26_009648: uncharacterized protein [K12608]
* EYB26_008321: uncharacterized protein [K12609]
* EYB26_008215: uncharacterized protein [K13126]
* EYB26_001502: uncharacterized protein [K12571; EC 3.1.13.4]
* EYB26_002726: uncharacterized protein [K12572]
* EYB26_005951: uncharacterized protein [K12613; EC 3.6.1.62]
* EYB26_009114: uncharacterized protein [K12614; EC 5.6.2.7]
* EYB26_001877: uncharacterized protein [K12615]
* EYB26_005979: uncharacterized protein [K12617]
* EYB26_004272: uncharacterized protein [K12618; EC 3.1.13.-]
* EYB26_002868: uncharacterized protein [K12619; EC 3.1.13.-]
* EYB26_007351: uncharacterized protein [K12620]
* EYB26_008754: uncharacterized protein [K12621]
* EYB26_005853: uncharacterized protein [K12622]
* EYB26_007337: uncharacterized protein [K12623]
* EYB26_005559: uncharacterized protein [K12624]
* EYB26_003360: uncharacterized protein [K12625]
* EYB26_002727: uncharacterized protein [K12626]
* EYB26_003044: uncharacterized protein [K12627]
* EYB26_007165: uncharacterized protein [K01689; EC 4.2.1.11]
* EYB26_009250: uncharacterized protein [K00850; EC 2.7.1.11]
* EYB26_004742: uncharacterized protein [K04043]
* EYB26_006732: uncharacterized protein [K04077; EC 5.6.1.7]
